# aldosterone biosynthetic pathway

Organism: Sus scrofa
Source: Rat Genome Database Pathway Ontology annotations
Evidence codes: ISO sequence orthology

Those metabolic reactions involved in the synthesis of aldosterone, a C21 mineralocorticoid produced in the outer zone, the zona glomerulosa, of the adrenal cortex from cholesterol as the precursor. It plays important roles in the regulation of water and salt balance.

Genes annotated directly (6):
- CYP11A1 (cytochrome P450 family 11 subfamily A member 1): ISO PMID:17926129
- CYP21A1 (cytochrome P450 family 21 subfamily A member 1): ISO PMID:15583024
- FDX1 (ferredoxin 1): ISO PMID:18821018
- FDXR (ferredoxin reductase): ISO PMID:18821018
- POR (cytochrome p450 oxidoreductase): ISO PMID:17926129
- STAR (steroidogenic acute regulatory protein): ISO PMID:18821018

Identifier: PW:0000773
Parent terms: is a mineralocorticoid biosynthetic pathway
